Organism: Salinimonas iocasae. Proteins placed by automatic annotation (unreviewed entries).

Member: glycerol-3-phosphate dehydrogenase [NAD(P)(+)] (EC 1.1.1.94); glycerol-3-phosphate dehydrogenase (NAD(+)) (EC 1.1.1.8). Genes: gpsA (FBQ74_15455, A0A5B7YGY3)
  sn-glycerol 3-phosphate + NAD(+) = dihydroxyacetone phosphate + NADH + H(+) [RHEA:11092]
  sn-glycerol 3-phosphate + NADP(+) = dihydroxyacetone phosphate + NADPH + H(+) [RHEA:11096]

Pathway: glycerophospholipid metabolism (membrane lipid metabolism) in Salinimonas iocasae.
